2-deoxy-D-ribose 1-phosphate degradation in Clostridium collagenovorans DSM 3089

Class: Carbohydrate degradation. Proteins placed by automatic annotation (unreviewed entries).

Sub-pathway: D-glyceraldehyde 3-phosphate and acetaldehyde from 2-deoxy-alpha-D-ribose 1-phosphate
Step 2 of 2: deoxyribose-phosphate aldolase (EC 4.1.2.4). Genes: deoC (SAMN02745196_00380, A0A1M5T0V0)
  2-deoxy-D-ribose 5-phosphate = D-glyceraldehyde 3-phosphate + acetaldehyde [RHEA:12821]
